# Glutathione metabolism - Francisella persica
KEGG pathway fper00480
Organism: Francisella persica (Prokaryotes > Bacteria > other Gammaproteobacteria > Francisella)
Projected from a reference pathway through KEGG orthologs, so not all of it need apply to this organism.
Class: Metabolism > Metabolism of other amino acids

[Glutathione biosynthesis, glutamate => glutathione (module M00118, complete in this genome)]
(1) L-Glutamate => gamma-L-Glutamyl-L-cysteine. ATP + L-Glutamate + L-Cysteine <=> ADP + Orthophosphate + gamma-L-Glutamyl-L-cysteine (R00894, EC 6.3.2.2). Catalysed by glutamate---cysteine ligase: ACH24_05160.
(2) gamma-L-Glutamyl-L-cysteine => Glutathione. ATP + gamma-L-Glutamyl-L-cysteine + Glycine <=> ADP + Orthophosphate + Glutathione (R00497, EC 6.3.2.3). Catalysed by glutathione synthase: ACH24_03385.

[Further reactions]
- NADPH + Glutathione disulfide => NADP+ + Glutathione. 2 Glutathione + NADP+ <=> Glutathione disulfide + NADPH + H+ (R00115, EC 1.8.1.7). Catalysed by glutathione reductase (NADPH): ACH24_03260.
- Glutathione => Glutathione disulfide. Hydrogen peroxide + 2 Glutathione <=> Glutathione disulfide + 2 H2O (R00274, EC 1.11.1.9). Catalysed by glutathione peroxidase: ACH24_02270.
- Cys-Gly => Glycine + L-Cysteine. Cys-Gly + H2O <=> L-Cysteine + Glycine (R00899, EC 3.4.11.1). Catalysed by leucyl aminopeptidase: ACH24_02190, ACH24_03065.
- R-S-Cysteinylglycine => S-Substituted L-cysteine + Glycine. R-S-Cysteinylglycine + H2O <=> S-Substituted L-cysteine + Glycine (R04951, EC 3.4.11.1). Catalysed by leucyl aminopeptidase: ACH24_02190, ACH24_03065.
- NADP+ => NADPH. Isocitrate + NADP+ <=> 2-Oxoglutarate + CO2 + NADPH + H+ (R00267, EC 1.1.1.42). Catalysed by isocitrate dehydrogenase: ACH24_00740.

[Modules complete in this genome]
- Glutathione biosynthesis, glutamate => glutathione (M00118)
